# Protein homeostasis > ubiquitin-proteasome system > ubiquitin-fold protein deconjugation > ubiquitin deconjugation > UBP deubiquitinase activities > deubiquitinase (UBP3-4)

Organism: Solanum lycopersicum
Source: MapMan bin assignment (PLAZA 5.0)

Genes assigned to this bin (2):
- LOC101250454 (ubiquitin carboxyl-terminal hydrolase 4)
- LOC101257760 (ubiquitin carboxyl-terminal hydrolase 4)

Identifier: 19.2.3.1.1.2
Parent bin: Protein homeostasis > ubiquitin-proteasome system > ubiquitin-fold protein deconjugation > ubiquitin deconjugation > UBP deubiquitinase activities
